Gluconeogenesis in Cellulophaga algicola DSM 14237

Class: Carbohydrate biosynthesis. Proteins placed by automatic annotation (unreviewed entries).

Member: fructose-bisphosphatase (EC 3.1.3.11). Genes: fbp (Celal_1884, E6XEA3)
  beta-D-fructose 1,6-bisphosphate + H2O = beta-D-fructose 6-phosphate + phosphate [RHEA:11064]
Member: pyruvate, water dikinase (EC 2.7.9.2). Genes: Celal_2964 (E6XEF0)
  pyruvate + ATP + H2O = phosphoenolpyruvate + AMP + phosphate + 2 H(+) [RHEA:11364]
Member: glucose-6-phosphate isomerase (EC 5.3.1.9). Genes: pgi (Celal_1189, E6X6J8)
  alpha-D-glucose 6-phosphate = beta-D-fructose 6-phosphate [RHEA:11816]
Member: triose-phosphate isomerase (EC 5.3.1.1). Genes: tpiA (Celal_0479, E6XAX7)
  D-glyceraldehyde 3-phosphate = dihydroxyacetone phosphate [RHEA:18585]
Member: phosphoenolpyruvate carboxykinase (ATP) (EC 4.1.1.49). Genes: pckA (Celal_1029, E6X543)
  oxaloacetate + ATP = phosphoenolpyruvate + ADP + CO2 [RHEA:18617]
Member: pyruvate carboxylase (EC 6.4.1.1). Genes: Celal_2340 (E6X7E9)
  hydrogencarbonate + pyruvate + ATP = oxaloacetate + ADP + phosphate + H(+) [RHEA:20844]
